Chromatin organisation > DNA methylation > ROS1-mediated DNA demethylation > ROS1-recruitment complex > transposon-derived factor HDP1
Aegilops tauschii, MapMan bin assignment (PLAZA 5.0)

Identifier: 12.5.3.2.4
Parent bin: Chromatin organisation > DNA methylation > ROS1-mediated DNA demethylation > ROS1-recruitment complex

Genes assigned to this bin (1):
- AET2Gv20968700
